A KEGG organism pathway
Organism: Rubrivivax benzoatilyticus (Prokaryotes > Bacteria > Betaproteobacteria > Rubrivivax)
Projected from a reference pathway through KEGG orthologs, so not all of it need apply to this organism.

Genes
* RBXJA2T_01380: N-glycosyltransferase [K11936; EC 2.4.1.-]
* RBXJA2T_12487: serine O-acetyltransferase [K00640; EC 2.3.1.30]
* RBXJA2T_14998: Serine O-acetyltransferase [K00640; EC 2.3.1.30]
* RBXJA2T_05673: glycosyl transferase family protein [K16562; EC 2.4.-.-]

This pathway is Exopolysaccharide biosynthesis - Rubrivivax benzoatilyticus.
KEGG pathway rbn00543
Class: Metabolism > Glycan biosynthesis and metabolism

Extracellular polysaccharides or exopolysaccharides (EPS) are diverse macromolecules synthesized by microorganisms and secreted into the surrounding environment. Major parts of biofilms for bacterial communities are formed by exopolysaccharides, such as colonic acid, alginate, Psl polysaccharide, poly-N-acetyl-glucosamine and vibrio polysaccharide. Other examples of EPSs include amylovoran and stewartan in plant-pathogenic bacteria, as well as industrially used xanthan.
